Pathway: Sulfur relay system - Pan troglodytes (chimpanzee)
KEGG pathway ptr04122
Organism: Pan troglodytes (chimpanzee) (Eukaryotes > Animals > Mammals > Primates)
Derived from the reference map by orthology, which does not show that the pathway is active here.
Class: Genetic Information Processing > Folding, sorting and degradation

Ubiquitin and ubiquitin-like proteins (Ubls) are signalling messengers that control many cellular functions, such as cell proliferation, apoptosis, and DNA repair. It is suggested that Ub-protein modification evolved from prokaryotic sulfurtransfer systems. Molybdenum cofactor (Moco) and thiamin are sulfur-containing cofactors whose biosynthesis includes a key sulfur transfer step that uses unique sulfur carrier proteins, MoaD and ThiS. Ubiquitin, MoaD, and ThiS are all structurally related proteins whose C-termini are activated through adenylation by homologous E1-like enzymes. s2T biosynthesis may share similar chemistry with Moco and thiamin synthesis. In Saccharomyces cerevisiae, Urm1 and Uba4 function as part of a ubl protein conjugation system, though they have sequence homology to bacterial sulfur-transfer enzymes and the ability to function in sulfur transfer.

[Interactions and regulation (reference wiring, genes placed by orthology)]
- NFS1 activates MPST/TST.
- MPST/TST activates MOCS3.
- CTU1 activates CTU2.
- NFS1 activates MOCS3.
- URM1 activates MOCS3.
- MOCS2 binds MOCS3.

[Genes]
- NFS1 (107970007): cysteine desulfurase, mitochondrial isoform X2 [K04487; EC 2.8.1.7]
- MPST (458976): 3-mercaptopyruvate sulfurtransferase isoform X2 [K01011; EC 2.8.1.1, 2.8.1.2]
- TST (458803): thiosulfate sulfurtransferase [K01011; EC 2.8.1.1, 2.8.1.2]
- URM1 (107976789): ubiquitin-related modifier 1 isoform X1 [K12161]
- MOCS3 (458338): adenylyltransferase and sulfurtransferase MOCS3 [K11996; EC 2.7.7.80, 2.8.1.11]
- CTU1 (456240): cytoplasmic tRNA 2-thiolation protein 1 [K14168; EC 2.7.7.-]
- CTU2 (736021): cytoplasmic tRNA 2-thiolation protein 2 [K14169]
- MOCS2 (462369): molybdopterin synthase catalytic subunit [K03635; EC 2.8.1.12]
